Organism: Psychrobacter urativorans. Proteins placed by automatic annotation (unreviewed entries).

Member: UDP-glucose 4-epimerase (EC 5.1.3.2). Genes: AOC03_09950 (A0A0M4TDQ6), AOC03_06990 (A0A0M5MPZ4)
  UDP-alpha-D-glucose = UDP-alpha-D-galactose [RHEA:22168]

Pathway: galactose metabolism (carbohydrate metabolism) in Psychrobacter urativorans.
